Aromatic amino acid biosynthesis in Agrococcus sp. SGAir0287

Genome GCF_005484985.1 (Actinomycetota); 16 of 23 orthologous groups present.

- AroG2, 3-deoxy-D-arabino-heptulosonate 7-phosphate (DAHP) synthase (COG3200; EC 2.5.1.54): C1N71_RS08805 (WP_175414167.1, 454 aa)
  D-erythrose 4-phosphate + phosphoenolpyruvate + H2O = 7-phospho-2-dehydro-3-deoxy-D-arabino-heptonate + phosphate
- AroB, 3-dehydroquinate synthetase (COG0337; EC 4.2.3.4): C1N71_RS07645 (WP_254677939.1, 354 aa)
  7-phospho-2-dehydro-3-deoxy-D-arabino-heptonate = 3-dehydroquinate + phosphate
- AroQ, 3-dehydroquinate dehydratase (COG0757; EC 4.2.1.10): C1N71_RS07640 (WP_137755845.1, 144 aa)
  3-dehydroquinate = 3-dehydroshikimate + H2O
- AroE, Shikimate 5-dehydrogenase (COG0169; EC 1.1.1.25): C1N71_RS07660 (WP_175414147.1, 258 aa)
  shikimate + NADP(+) = 3-dehydroshikimate + NADPH + H(+)
- AroK, Shikimate kinase (COG0703; EC 2.7.1.71): C1N71_RS04560 (WP_217496035.1, 158 aa), C1N71_RS15330 (WP_137755847.1, 165 aa)
  shikimate + ATP = 3-phosphoshikimate + ADP + H(+)
- AroA, 5-enolpyruvylshikimate-3-phosphate synthase (COG0128; EC 2.5.1.19): C1N71_RS05350 (WP_137755468.1, 437 aa)
  3-phosphoshikimate + phosphoenolpyruvate = 5-O-(1-carboxyvinyl)-3-phosphoshikimate + phosphate
- AroC, Chorismate synthase (COG0082; EC 4.2.3.5): C1N71_RS07655 (WP_137755848.1, 395 aa)
  5-O-(1-carboxyvinyl)-3-phosphoshikimate = chorismate + phosphate
- PheA, Chorismate mutase (COG1605; EC 5.4.99.5): C1N71_RS01765 (WP_137754842.1, 96 aa)
  chorismate = prephenate
- PheA2, Prephenate dehydratase (COG0077; EC 4.2.1.51): C1N71_RS02165 (WP_137754912.1, 306 aa)
  prephenate + H(+) = 3-phenylpyruvate + CO2 + H2O
- TyrA, Prephenate dehydrogenase (COG0287; EC 1.3.1.12): C1N71_RS09150 (WP_137756109.1, 374 aa)
  prephenate + NAD(+) = 3-(4-hydroxyphenyl)pyruvate + CO2 + NADH
- TrpE, Anthranilate/para-aminobenzoate synthases component I (COG0147): C1N71_RS07530 (WP_137755824.1, 505 aa), C1N71_RS08515 (WP_254677952.1, 450 aa)
- PabA, Anthranilate/para-aminobenzoate synthase component II (glutamine amidotransferase) (COG0512): C1N71_RS00120 (WP_137754548.1, 213 aa)
- TrpD, Anthranilate phosphoribosyltransferase glycosyltransferase domain (COG0547; EC 2.4.2.18): C1N71_RS06545 (WP_137755664.1, 355 aa)
  N-(5-phospho-beta-D-ribosyl)anthranilate + diphosphate = 5-phospho-alpha-D-ribose 1-diphosphate + anthranilate
- TrpC, Indole-3-glycerol phosphate synthase (COG0134; EC 4.1.1.48): C1N71_RS07515 (WP_137755821.1, 259 aa)
  1-(2-carboxyphenylamino)-1-deoxy-D-ribulose 5-phosphate + H(+) = (1S,2R)-1-C-(indol-3-yl)glycerol 3-phosphate + CO2 + H2O
- TrpA, Tryptophan synthase alpha chain (COG0159; EC 4.2.1.20): C1N71_RS07505 (WP_137755819.1, 265 aa)
  (1S,2R)-1-C-(indol-3-yl)glycerol 3-phosphate + L-serine = D-glyceraldehyde 3-phosphate + L-tryptophan + H2O
- TrpB, Tryptophan synthase beta chain (COG0133; EC 4.2.1.20): C1N71_RS07510 (WP_137755820.1, 403 aa)
  (1S,2R)-1-C-(indol-3-yl)glycerol 3-phosphate + L-serine = D-glyceraldehyde 3-phosphate + L-tryptophan + H2O
Not found in this genome: AroGA (COG2876), AroG1 (COG0722), AroD (COG0710), AroK2 (COG1685), AroH (COG4401), TrpF (COG0135), TrpB2 (COG1350)
